Subunit: STX8
Organism: Homo sapiens

Predicted complexes listed under this subunit:
- VAMP4, VTI1B, STX8 [hu.MAP]